L-proline biosynthesis in Paracoccus shanxieyensis

Class: Amino-acid biosynthesis. Proteins placed by automatic annotation (unreviewed entries).

Sub-pathway: L-glutamate 5-semialdehyde from L-glutamate
Step 1 of 2: glutamate 5-kinase (EC 2.7.2.11). Genes: proB (GL284_04295, A0A6L6IV78)
  L-glutamate + ATP = L-glutamyl 5-phosphate + ADP [RHEA:14877]
Step 2 of 2: glutamate-5-semialdehyde dehydrogenase (EC 1.2.1.41). Genes: proA (GL284_15745, A0A6L6IYY3)
  L-glutamate 5-semialdehyde + phosphate + NADP(+) = L-glutamyl 5-phosphate + NADPH + H(+) [RHEA:19541]

Sub-pathway: L-proline from L-glutamate 5-semialdehyde
Step 1 of 1: pyrroline-5-carboxylate reductase (EC 1.5.1.2). Genes: proC (GL284_08925, A0A6L6J0Q5)
  L-proline + NADP(+) = (S)-1-pyrroline-5-carboxylate + NADPH + 2 H(+) [RHEA:14109]
  L-proline + NAD(+) = (S)-1-pyrroline-5-carboxylate + NADH + 2 H(+) [RHEA:14105]
